Organism: Paenisporosarcina cavernae. Proteins placed by automatic annotation (unreviewed entries).

Sub-pathway: glutaryl-CoA from L-lysine
Step 6 of 6: dihydrolipoyllysine-residue succinyltransferase (EC 2.3.1.61). Genes: odhB (D3873_06030, A0A385YV71)
  N(6)-[(R)-dihydrolipoyl]-L-lysyl-[protein] + succinyl-CoA = N(6)-[(R)-S(8)-succinyldihydrolipoyl]-L-lysyl-[protein] + CoA [RHEA:15213]

Pathway: L-lysine degradation via saccharopine pathway (amino-acid degradation) in Paenisporosarcina cavernae.
